Organism: Oppiella nova. Proteins placed by automatic annotation (unreviewed entries).

Sub-pathway: (S)-3-hydroxy-3-methylglutaryl-CoA from 3-isovaleryl-CoA
Step 2 of 3: methylcrotonoyl-CoA carboxylase (EC 6.4.1.4). Genes: ONB1V03_LOCUS3042 (A0A7R9QD25)
  3-methylbut-2-enoyl-CoA + hydrogencarbonate + ATP = 3-methyl-(2E)-glutaconyl-CoA + ADP + phosphate + H(+) [RHEA:13589]

Not placed at a step:
Other members. Genes: ONB1V03_LOCUS2385 (A0A7R9QCY4)

Pathway: L-leucine degradation (amino-acid degradation) in Oppiella nova.
